Pyridoxal 5'-phosphate biosynthesis in Epicoccum nigrum

Class: Cofactor biosynthesis. Proteins placed by automatic annotation (unreviewed entries).

Member: pyridoxal 5'-phosphate synthase (glutamine hydrolyzing) (EC 4.3.3.6). Genes: B5807_10319 (A0A1Y2LMW3)
  aldehydo-D-ribose 5-phosphate + D-glyceraldehyde 3-phosphate + L-glutamine = pyridoxal 5'-phosphate + L-glutamate + phosphate + 3 H2O + H(+) [RHEA:31507]
